A KEGG organism pathway
Organism: Cyclobacterium marinum (Prokaryotes > Bacteria > Bacteroidota > Cyclobacterium)
Genes are placed on KEGG's reference pathway by orthology. The organism may not use every step.

## Reaction sequence 1 (genes listed for only part of it)
1. Chorismate <=> Isochorismate (R01717, EC 5.4.4.2). Catalysed by isochorismate synthase: Cycma_3171.
2. Isochorismate => 2-Succinyl-5-enolpyruvyl-6-hydroxy-3-cyclohexene-1-carboxylate. Isochorismate + 2-Oxoglutarate <=> 2-Succinyl-5-enolpyruvyl-6-hydroxy-3-cyclohexene-1-carboxylate + CO2 (R08165, EC 2.2.1.9). Catalysed by 2-succinyl-5-enolpyruvyl-6-hydroxy-3-cyclohexene-1-carboxylate synthase: Cycma_3170.
3. 2-Succinyl-5-enolpyruvyl-6-hydroxy-3-cyclohexene-1-carboxylate => (1R,6R)-6-Hydroxy-2-succinylcyclohexa-2,4-diene-1-carboxylate. Reaction R08166. No gene is listed for this step.
4. (1R,6R)-6-Hydroxy-2-succinylcyclohexa-2,4-diene-1-carboxylate => 2-Succinylbenzoate. 2-Succinylbenzoate + H2O <=> (1R,6R)-6-Hydroxy-2-succinylcyclohexa-2,4-diene-1-carboxylate (R04031, EC 4.2.1.113). Catalysed by o-succinylbenzoate synthase: Cycma_4899.
5. 2-Succinylbenzoate => 2-Succinylbenzoyl-CoA. ATP + 2-Succinylbenzoate + CoA <=> AMP + Diphosphate + 2-Succinylbenzoyl-CoA (R04030, EC 6.2.1.26). Catalysed by o-succinylbenzoate---CoA ligase: Cycma_4987.
6. 2-Succinylbenzoyl-CoA <=> 1,4-Dihydroxy-2-naphthoyl-CoA. 2-Succinylbenzoyl-CoA <=> 1,4-Dihydroxy-2-naphthoyl-CoA + H2O (R07263, EC 4.1.3.36). Catalysed by naphthoate synthase: Cycma_4988.
7. 1,4-Dihydroxy-2-naphthoyl-CoA => 1,4-Dihydroxy-2-naphthoate. 1,4-Dihydroxy-2-naphthoyl-CoA + H2O <=> 1,4-Dihydroxy-2-naphthoate + CoA (R07262, EC 3.1.2.28). Catalysed by 1,4-dihydroxy-2-naphthoyl-CoA hydrolase: Cycma_3172.
8. 1,4-Dihydroxy-2-naphthoate + all-trans-Polyprenyl diphosphate => Demethylmenaquinol. all-trans-Polyprenyl diphosphate + 1,4-Dihydroxy-2-naphthoate <=> Demethylmenaquinol + Diphosphate + CO2 (R10757, EC 2.5.1.74). Catalysed by 1,4-dihydroxy-2-naphthoate polyprenyltransferase: Cycma_4624.
9. Demethylmenaquinol => Menaquinol. Demethylmenaquinol + S-Adenosyl-L-methionine <=> Menaquinol + S-Adenosyl-L-homocysteine (R09736, EC 2.1.1.163). Catalysed by demethylmenaquinone methyltransferase / 2-methoxy-6-polyprenyl-1,4-benzoquinol methylase: Cycma_1822.

## Further reactions
  2-Methoxy-6-all-trans-polyprenyl-1,4-benzoquinol => 5-Methoxy-2-methyl-3-(all-trans-polyprenyl)benzene-1,4-diol. S-Adenosyl-L-methionine + 2-Methoxy-6-all-trans-polyprenyl-1,4-benzoquinol <=> S-Adenosyl-L-homocysteine + 5-Methoxy-2-methyl-3-(all-trans-polyprenyl)benzene-1,4-diol (R09737, EC 2.1.1.201). Catalysed by demethylmenaquinone methyltransferase / 2-methoxy-6-polyprenyl-1,4-benzoquinol methylase: Cycma_1822.
  Phylloquinone => Phylloquinol. Phylloquinone + NADH + H+ <=> Phylloquinol + NAD+ (R03816, EC 1.6.5.2). Catalysed by NAD(P)H dehydrogenase (quinone): Cycma_0041, Cycma_2251.
  Menaquinone => Menaquinol. Menaquinone + H+ + NADH <=> Menaquinol + NAD+ (R02964, EC 1.6.5.2). Catalysed by NAD(P)H dehydrogenase (quinone): Cycma_0041, Cycma_2251.
  2-Polyprenyl-6-methoxy-1,4-benzoquinone + S-Adenosyl-L-methionine <=> 2-Polyprenyl-3-methyl-6-methoxy-1,4-benzoquinone + S-Adenosyl-L-homocysteine (R08774). Catalysed by demethylmenaquinone methyltransferase / 2-methoxy-6-polyprenyl-1,4-benzoquinol methylase: Cycma_1822.

The pathway described above: Ubiquinone and other terpenoid-quinone biosynthesis - Cyclobacterium marinum
KEGG pathway cmr00130
Class: Metabolism > Metabolism of cofactors and vitamins
